Carbohydrate-active enzymes of one genome, by CAZy family (locus or protein name [GenBank protein]).
Glycoside Hydrolases (GH) in 99 proteins; GlycosylTransferases (GT) in 55 proteins; Polysaccharide Lyases (PL) in 5 proteins; Carbohydrate Esterases (CE) in 9 proteins; Carbohydrate-Binding Modules (CBM) in 17 proteins

GH1
  ABFU19_18535 [XKY69673.1]
GH2
  ABFU19_16675 [XKY69331.1]
  ABFU19_15405 [XKY69102.1]
  ABFU19_21025 (GalB) [XKY70110.1]
  ABFU19_07020 (GalA) [XKY71469.1]
  ABFU19_03855 (GalA) [XKY70906.1]
GH3
  ABFU19_15410 [XKY69103.1]
  ABFU19_06345 [XKY71351.1]
  ABFU19_20960 [XKY70099.1]
  ABFU19_09510 [XKY71927.1]
  ABFU19_07180 (NagZ) [XKY71498.1]
  ABFU19_19205 [XKY69795.1]
  ABFU19_07815 [XKY72268.1]
GH5
  ABFU19_00140 [XKY70237.1]
  ABFU19_00145 [XKY70238.1]
  ABFU19_09525 [XKY71930.1]
  ABFU19_00150 [XKY70239.1]
GH5+CBM2
  ABFU19_03375 [XKY70815.1]
GH5+CBM63
  ABFU19_03305 [XKY70804.1]
GH6
  ABFU19_16665 [XKY69329.1]
GH8
  ABFU19_17380 (BcsZ) [XKY69462.1]
GH9
  ABFU19_12820 [XKY68645.1]
GH10
  ABFU19_21035 [XKY72414.1]
  ABFU19_21020 [XKY70109.1]
GH12
  ABFU19_04045 [XKY70940.1]
  ABFU19_04040 [XKY70939.1]
GH13
  ABFU19_04135 [XKY72236.1]
  ABFU19_04640 [XKY72242.1]
  ABFU19_13245 [XKY68721.1]
  ABFU19_00820 (TreS) [XKY70359.1]
  ABFU19_13280 [XKY68727.1]
  ABFU19_02245 (TreY) [XKY70620.1]
GH15
  ABFU19_16090 [XKY69225.1]
  ABFU19_06290 [XKY71340.1]
  ABFU19_20175 [XKY69960.1]
GH16
  ABFU19_06895 [XKY71447.1]
GH18
  ABFU19_15395 [XKY69100.1]
GH20
  ABFU19_15400 [XKY69101.1]
GH23
  ABFU19_05855 [XKY71264.1]
  ABFU19_12470 [XKY68581.1]
  ABFU19_03910 [XKY70916.1]
GH23+CBM50
  ABFU19_13700 [XKY68798.1]
GH28
  ABFU19_12175 [XKY68523.1]
  ABFU19_03625 [XKY70862.1]
GH29
  ABFU19_15390 [XKY69099.1]
GH29+CBM32+CBM32
  ABFU19_07005 [XKY71466.1]
GH30
  ABFU19_06285 [XKY71339.1]
  ABFU19_05210 [XKY71154.1]
GH31
  ABFU19_09415 [XKY71910.1]
GH33
  ABFU19_15435 [XKY69107.1]
GH35
  ABFU19_09410 (GalD) [XKY72283.1]
  ABFU19_15425 (GalC) [XKY69105.1]
  ABFU19_12910 [XKY68662.1]
GH37
  ABFU19_03330 (TreA) [XKY70809.1]
GH39
  ABFU19_20050 [XKY69936.1]
GH43
  ABFU19_21055 [XKY70114.1]
  ABFU19_12880 [XKY72316.1]
GH43+CBM91
  ABFU19_20725 [XKY70058.1]
  ABFU19_00895 [XKY70372.1]
  ABFU19_20955 [XKY72412.1]
  ABFU19_06830 [XKY72260.1]
GH51
  ABFU19_06910 [XKY71450.1]
GH53
  ABFU19_07025 [XKY71470.1]
  ABFU19_03035 [XKY70757.1]
GH67
  ABFU19_20940 [XKY70096.1]
GH73
  ABFU19_10385 (FlgJ) [XKY72087.1]
GH74
  ABFU19_09400 [XKY71908.1]
GH77
  ABFU19_02240 (MalQ) [XKY70619.1]
GH84
  ABFU19_10845 [XKY72169.1]
GH89
  ABFU19_03860 [XKY70907.1]
GH92
  ABFU19_06305 [XKY71343.1]
  ABFU19_15420 [XKY69104.1]
  ABFU19_21550 [XKY70196.1]
  ABFU19_04220 [XKY72237.1]
GH94
  ABFU19_20800 [XKY72409.1]
GH95
  ABFU19_09420 [XKY71911.1]
GH97
  ABFU19_16680 [XKY69332.1]
  ABFU19_13260 [XKY68724.1]
GH103
  ABFU19_21245 [XKY70142.1]
  ABFU19_03630 (MltB) [XKY70863.1]
GH113
  ABFU19_17410 [XKY69468.1]
GH121
  ABFU19_12885 [XKY68657.1]
GH125
  ABFU19_15415 [XKY72350.1]
GH144
  ABFU19_11875 [XKY68470.1]
GH146
  ABFU19_12865 [XKY68654.1]
GH158
  ABFU19_04605 [XKY71042.1]
GH186
  ABFU19_21175 [XKY70135.1]
GHnc
  ABFU19_18390 [XKY69645.1]
  ABFU19_02440 [XKY70655.1]
  ABFU19_19145 [XKY69785.1]
GHnc+GH13
  ABFU19_00815 [XKY70358.1]
GT1
  ABFU19_19470 [XKY69838.1]
  ABFU19_13100 [XKY68695.1]
GT2
  ABFU19_19410 [XKY69828.1]
  ABFU19_09005 [XKY71836.1]
  ABFU19_03405 (MdoH) [XKY70821.1]
  ABFU19_05990 [XKY71288.1]
  ABFU19_17390 (BcsA) [XKY69464.1]
  ABFU19_18360 [XKY69640.1]
  ABFU19_18340 [XKY69636.1]
  ABFU19_17795 [XKY69538.1]
  ABFU19_15250 [XKY72346.1]
  ABFU19_20205 [XKY69966.1]
  ABFU19_17420 [XKY69469.1]
  ABFU19_13110 [XKY68697.1]
  ABFU19_16195 [XKY72360.1]
  ABFU19_17430 [XKY69471.1]
  ABFU19_18835 [XKY69726.1]
GT2+GT2
  ABFU19_17790 [XKY69537.1]
GT2+GT2+GTnc
  ABFU19_10250 [XKY72061.1]
GT2+GTnc
  ABFU19_15540 [XKY69127.1]
GT4
  ABFU19_09035 [XKY72281.1]
  ABFU19_04230 [XKY70974.1]
  ABFU19_18525 [XKY69671.1]
  ABFU19_13165 [XKY68707.1]
  ABFU19_16200 (fragment) [XKY69244.1]
  ABFU19_05725 [XKY71248.1]
  ABFU19_09040 [XKY71842.1]
GT5
  ABFU19_02225 (GlgA) [XKY70617.1]
GT9
  ABFU19_05895 [XKY71271.1]
GT19
  ABFU19_07585 (LpxB) [XKY71577.1]
GT20
  ABFU19_15815 (GgpS) [XKY69174.1]
  ABFU19_16095 (OtsA) [XKY69226.1]
GT26
  ABFU19_13140 [XKY68702.1]
GT28
  ABFU19_04525 (MurG) [XKY72241.1]
GT30
  ABFU19_04245 (WaaA) [XKY70977.1]
GT32
  ABFU19_12795 [XKY68640.1]
  ABFU19_00795 [XKY70354.1]
GT41
  ABFU19_05255 [XKY71163.1]
GT51
  ABFU19_15535 (MrcB) [XKY69126.1]
  ABFU19_15255 (MtgA) [XKY69077.1]
  ABFU19_17000 [XKY69391.1]
  ABFU19_06150 (PbpC) [XKY71316.1]
GT70
  ABFU19_13150 [XKY68704.1]
GT84+GH189+GH94
  ABFU19_11075 [XKY68327.1]
GT94
  ABFU19_13160 [XKY68706.1]
GT119
  ABFU19_03620 (RodA) [XKY70861.1]
  ABFU19_04520 (FtsW) [XKY71026.1]
GT121
  ABFU19_18840 [XKY69727.1]
  ABFU19_04235 [XKY70975.1]
GTnc
  ABFU19_17455 [XKY69476.1]
  ABFU19_03225 [XKY70791.1]
  ABFU19_03975 [XKY70927.1]
  ABFU19_08825 [XKY71802.1]
PL1
  ABFU19_15000 [XKY69034.1]
  ABFU19_17600 [XKY69502.1]
  ABFU19_17595 [XKY69501.1]
PL4
  ABFU19_04050 [XKY70941.1]
PL10
  ABFU19_00690 (PelA) [XKY70338.1]
CE4
  ABFU19_01580 (PuuE) [XKY70499.1]
CE8
  ABFU19_00685 [XKY70337.1]
  ABFU19_12170 [XKY72312.1]
CE9
  ABFU19_03895 (NagA) [XKY70913.1]
CE11
  ABFU19_04555 (LpxC) [XKY71032.1]
CE12
  ABFU19_00920 [XKY70377.1]
  ABFU19_00860 [XKY70365.1]
CE20
  ABFU19_09405 [XKY71909.1]
  ABFU19_20945 [XKY70097.1]
CBM13+CBM13
  ABFU19_15775 [XKY69168.1]
CBM48+GH13
  ABFU19_02230 [XKY72215.1]
  ABFU19_16290 (GlgX) [XKY69262.1]
  ABFU19_02255 (GlgX) [XKY70622.1]
  ABFU19_02235 (TreZ) [XKY70618.1]
  ABFU19_00825 (GlgB) [XKY70360.1]
CBM50
  ABFU19_19045 [XKY69767.1]
  ABFU19_18865 [XKY69732.1]
  ABFU19_09190 [XKY71871.1]

Name of this entry: Xanthomonas campestris CFBP 13427.